A KEGG organism pathway
Organism: Orbus mooreae (Prokaryotes > Bacteria > other Gammaproteobacteria > Orbus)
Derived from the reference map by orthology, which does not show that the pathway is active here.

Reactions:
  L-Seryl-tRNA(Sec) + Selenophosphoric acid => L-Selenocysteinyl-tRNA(Sec). L-Seryl-tRNA(Sec) + Selenophosphoric acid <=> L-Selenocysteinyl-tRNA(Sec) + Orthophosphate (R08219, EC 2.9.1.1). Catalysed by L-seryl-tRNA(Ser) seleniumtransferase: RHO11_13665.
  Selenate => Adenylyl selenate. ATP + Selenate <=> Diphosphate + Adenylyl selenate (R04929, EC 2.7.7.4). Catalysed by sulfate adenylyltransferase: sat (RHO11_00320).
  L-Selenocysteine => L-Selenocystathionine. O-Phosphorylhomoserine + L-Selenocysteine <=> L-Selenocystathionine + Orthophosphate (R04944, EC 2.5.1.48). Catalysed by cystathionine gamma-synthase: metB (RHO11_07765).
  L-Selenocystathionine => Selenohomocysteine. L-Selenocystathionine + H2O <=> Selenohomocysteine + Ammonia + Pyruvate (R04941, EC 4.4.1.13). Catalysed by cysteine-S-conjugate beta-lyase: metC (RHO11_08855); cysteine-S-conjugate beta-lyase: RHO11_09615.
  Selenohomocysteine => L-Selenomethionine. Selenohomocysteine + 5-Methyltetrahydropteroyltri-L-glutamate <=> L-Selenomethionine + Tetrahydropteroyltri-L-glutamate (R09365, EC 2.1.1.14). Catalysed by 5-methyltetrahydropteroyltriglutamate--homocysteine methyltransferase: metE (RHO11_09125).
  L-Selenomethionine => Selenomethionyl-tRNA(Met). ATP + L-Selenomethionine + tRNA(Met) <=> AMP + Diphosphate + Selenomethionyl-tRNA(Met) (R04773, EC 6.1.1.10). Catalysed by methionyl-tRNA synthetase: metG (RHO11_12500).
  L-Selenocysteine => L-Selenocystathionine. O-Succinyl-L-homoserine + L-Selenocysteine <=> L-Selenocystathionine + Succinate (R04946, EC 2.5.1.48). Catalysed by cystathionine gamma-synthase: metB.
  Selenite => Hydrogen selenide. Hydrogen selenide + 3 NADP+ + 3 H2O <=> Selenite + 3 NADPH + 5 H+ (R03596, EC 1.8.1.9). Catalysed by thioredoxin reductase (NADPH): trxB (RHO11_05615).
  Methylselenic acid => Methaneselenol. 2 NADPH + 2 H+ + Methylselenic acid <=> 2 NADP+ + 2 H2O + Methaneselenol (R09372, EC 1.8.1.9). Catalysed by thioredoxin reductase (NADPH): trxB.

The pathway described above: Selenocompound metabolism - Orbus mooreae
KEGG pathway omo00450
Class: Metabolism > Metabolism of other amino acids
